MapMan bin: Protein homeostasis > ubiquitin-proteasome system > ubiquitin-fold protein conjugation > ubiquitin conjugation (ubiquitylation) > ubiquitin-ligase E3 activities > RING-domain E3 ligase activities > E3 ubiquitin ligase (PIR)
Species: Magnolia biondii
Database: MapMan bin assignment (PLAZA 5.0)
Identifier: 19.2.2.1.4.3.7
Parent bin: Protein homeostasis > ubiquitin-proteasome system > ubiquitin-fold protein conjugation > ubiquitin conjugation (ubiquitylation) > ubiquitin-ligase E3 activities > RING-domain E3 ligase activities

Genes assigned to this bin (2):
- MBI17_g12080_MAGBIO
- MBI19_g34709_MAGBIO
